Porphyrin and chlorophyll metabolism in unclassified Clostridiales 2 (metagenomic species pangenome msp_1261)
Subsystem of Gut microbiome atlas model msp_1261, a genome-scale metabolic model of unclassified Clostridiales 2 (metagenomic species pangenome msp_1261). It holds 14 reactions.
The model file names no subsystems; reactions are grouped by the subsystem or pathway that their identifiers have in BiGG, VMH, KEGG or MetaCyc, so a group may be only a fragment of its pathway.

1. 5-Aminolevulinate hydro-lyase(adding 5-aminolevulinate and, EC 4.2.1.24
   2 5-Aminolevulinate → 2 H2O + H+ + Porphobilinogen  (cytosol)

2. Porphobilinogen ammonia-lyase (polymerizing), EC 2.5.1.61, 4.3.1.8
   H2O + 4 Porphobilinogen → 4 NH3 + Hydroxymethylbilane  (cytosol)

3. Hydroxymethylbilane hydro-lyase(cyclizing), EC 4.2.1.75
   Hydroxymethylbilane ⇌ H2O + UroporphyrinogenIII  (cytosol)

4. Protoporphyrin ferro-lyase, EC 4.99.1.1
   Protoporphyrin + Fe2+ → Heme + 2 H+  (cytosol)

5. (S)-4-Amino-5-oxopentanoate 4,5-aminomutase, EC 5.4.3.8
   5-Aminolevulinate ⇌ L-Glutamate1-semialdehyde  (cytosol)

6. L-glutamate-semialdehyde: NADP+, EC 1.2.1.70
   NADPH + H+ + L-Glutamyl-tRNA-Glu ⇌ NADP + L-Glutamate1-semialdehyde + tRNA-Glu  (cytosol)

7. L-Glutamate:tRNA(Glu) ligase (AMP-forming), EC 6.1.1.17, 6.1.1.24
   ATP + L-Glutamate + H+ + tRNA-Glu → PPi + AMP + L-Glutamyl-tRNA-Glu  (cytosol)

8. Nicotinate-nucleotide:dimethylbenzimidazole, EC 2.4.2.21
   Nicotinate ribonucleotide + Dimethylbenzimidazole ⇌ H+ + Niacin + alpha-Ribazole 5'-phosphate  (cytosol)

9. Adenosyl cobinamide kinase, EC 2.7.1.156
   ADP + H+ + Adenosyl cobinamide phosphate → ATP + Adenosyl cobinamide  (cytosol)

10. Adenosyl cobinamide phosphate guanyltransferase, EC 2.7.7.62
   GTP + H+ + Adenosyl cobinamide phosphate ⇌ PPi + Adenosylcobinamide-GDP  (cytosol)

11. Adenosylcobalamin 5'-phosphate synthase, EC 2.7.8.26
   alpha-Ribazole + Adenosylcobinamide-GDP ⇌ GMP + Calomide  (cytosol)

12. sirohydrochlorin cobalt-lyase, EC 4.99.1.3
   Cobalt-precorrin 2 → 2 H+ + Co2+ + Sirohydrochlorin  (cytosol)

13. rxn04413, EC 2.7.1.156
   GDP + H+ + Adenosyl cobinamide phosphate → GTP + Adenosyl cobinamide  (cytosol)

14. coproporphyrinogen-III:S-adenosyl-L-methionine, EC 1.3.99.22
   2 S-Adenosyl-L-methionine + CoproporphyrinogenIII ⇌ 2 CO2 + 2 L-Methionine + ProtoporphyrinogenIX + 2 5'-Deoxyadenosine  (cytosol)